Gluconeogenesis in Pelagibaculum spongiae

Class: Carbohydrate biosynthesis. Proteins placed by automatic annotation (unreviewed entries).

Member: pyruvate, water dikinase (EC 2.7.9.2). Genes: DC094_11975 (A0A2V1GWB6)
  pyruvate + ATP + H2O = phosphoenolpyruvate + AMP + phosphate + 2 H(+) [RHEA:11364]
Member: glucose-6-phosphate isomerase (EC 5.3.1.9). Genes: pgi (DC094_06340, A0A2V1GY08), pgi (DC094_06410, A0A2V1H2P2)
  alpha-D-glucose 6-phosphate = beta-D-fructose 6-phosphate [RHEA:11816]
Member: triose-phosphate isomerase (EC 5.3.1.1). Genes: tpiA (DC094_01785, A0A2V1H5S9)
  D-glyceraldehyde 3-phosphate = dihydroxyacetone phosphate [RHEA:18585]
Member: phosphoenolpyruvate carboxykinase (ATP) (EC 4.1.1.49). Genes: pckA (DC094_14345, A0A2V1GTA8), pckA (DC094_14340, A0A2V1GY10)
  oxaloacetate + ATP = phosphoenolpyruvate + ADP + CO2 [RHEA:18617]
